Organism: Terriglobus roseus. Proteins placed by automatic annotation (unreviewed entries).

Member: 6-carboxytetrahydropterin synthase (EC 4.1.2.50). Genes: SAMN05444167_0920 (A0A1G7H5F1), SAMN05444167_0919 (A0A1G7H674), SAMN05444167_3843 (A0A1G7QGF4)
  7,8-dihydroneopterin 3'-triphosphate + H2O = 6-carboxy-5,6,7,8-tetrahydropterin + triphosphate + acetaldehyde + 2 H(+) [RHEA:27966]
Member: 7-carboxy-7-deazaguanine synthase (EC 4.3.99.3). Genes: queE (SAMN05444167_3842, A0A1G7QDJ9)
  6-carboxy-5,6,7,8-tetrahydropterin + H(+) = 7-carboxy-7-carbaguanine + NH4(+) [RHEA:27974]
Member: 7-cyano-7-deazaguanine synthase (EC 6.3.4.20). Genes: queC (SAMN05444167_3836, A0A1G7QEL3)
  7-carboxy-7-carbaguanine + NH4(+) + 2 ATP = 7-cyano-7-carbaguanine + 2 AMP + 2 diphosphate + 2 H(+) [RHEA:27982]

Pathway: 7-cyano-7-deazaguanine biosynthesis (purine metabolism) in Terriglobus roseus.
